9646 (GEMsforTrophicLevels): Heme synthesis
Organism: Ailuropoda melanoleuca
4 reactions and 2 genes.

1. Protoporphyrinogen Oxidase, Mitochondrial (PPPGOm), EC 1.3.3.4
   3 O2 + 2 protoporphyrinogen IX => 6 H2O + 2 protoporphyrin  (mitochondria)
   Genes: PPOX
   Evidence: PMID 8771201

2. Ferrochelatase, Mitochondrial (FCLTm), EC 4.99.1.1
   Fe2+ + protoporphyrin => 2 H+ + heme  (mitochondria)
   Genes: FECH
   Evidence: PMID 7983009

3. Protoporphyrinogen Oxidase (Aerobic) (PPPGOc)
   1.5 O2 + protoporphyrinogen IX => 3 H2O + protoporphyrin  (cytosol)
   Evidence: PMID 21749716

4. Ferrochelatase, Cytosol (FCLTc)
   Fe2+ + protoporphyrin => 2 H+ + heme  (cytosol)
   Evidence: PMID 21749716